Protoporphyrin-IX biosynthesis in Simplicispira hankyongi

Class: Porphyrin-containing compound metabolism. Proteins placed by automatic annotation (unreviewed entries).

Sub-pathway: 5-aminolevulinate from L-glutamyl-tRNA(Glu)
Step 1 of 2: glutamyl-tRNA reductase (EC 1.2.1.70). Genes: hemA (D3F03_09415, A0A398C612)
  (S)-4-amino-5-oxopentanoate + tRNA(Glu) + NADP(+) = L-glutamyl-tRNA(Glu) + NADPH + H(+) [RHEA:12344]
Step 2 of 2: glutamate-1-semialdehyde 2,1-aminomutase (EC 5.4.3.8). Genes: hemL (D3F03_08735, A0A398C5Q2)
  (S)-4-amino-5-oxopentanoate = 5-aminolevulinate [RHEA:14265]

Sub-pathway: coproporphyrinogen-III from 5-aminolevulinate
Step 1 of 4: porphobilinogen synthase (EC 4.2.1.24). Genes: D3F03_13585 (A0A398C3H9)
  2 5-aminolevulinate = porphobilinogen + 2 H2O + H(+) [RHEA:24064]
Step 2 of 4: hydroxymethylbilane synthase (EC 2.5.1.61). Genes: hemC (D3F03_07125, A0A398CCU0)
  4 porphobilinogen + H2O = hydroxymethylbilane + 4 NH4(+) [RHEA:13185]
Step 3 of 4: uroporphyrinogen-III synthase (EC 4.2.1.75). Genes: D3F03_07130 (A0A398C8X9)
  hydroxymethylbilane = uroporphyrinogen III + H2O [RHEA:18965]
Step 4 of 4: uroporphyrinogen decarboxylase (EC 4.1.1.37). Genes: hemE (D3F03_10605, A0A398C6Z9)
  uroporphyrinogen III + 4 H(+) = coproporphyrinogen III + 4 CO2 [RHEA:19865]

Sub-pathway: protoporphyrinogen-IX from coproporphyrinogen-III (AdoMet route)
Step 1 of 1: coproporphyrinogen dehydrogenase (EC 1.3.98.3). Genes: hemN (D3F03_02980, A0A398C947)
  coproporphyrinogen III + 2 S-adenosyl-L-methionine = protoporphyrinogen IX + 2 5'-deoxyadenosine + 2 L-methionine + 2 CO2 [RHEA:15425]

Sub-pathway: protoporphyrinogen-IX from coproporphyrinogen-III (O2 route)
Step 1 of 1: coproporphyrinogen oxidase (EC 1.3.3.3). Genes: hemF (D3F03_00360, A0A398C7G4)
  coproporphyrinogen III + O2 + 2 H(+) = protoporphyrinogen IX + 2 CO2 + 2 H2O [RHEA:18257]

Sub-pathway: protoporphyrin-IX from protoporphyrinogen-IX
Step 1 of 1. Genes: D3F03_13590 (A0A398CB52)
  protoporphyrinogen IX + 3 A = protoporphyrin IX + 3 AH2 [RHEA:62000]
